Cysteine and methionine metabolism in Gardnerella bretellae
Subsystem of 698961.3 (emmamglass/bacterialvaginosis_interactions), a genome-scale metabolic model of Gardnerella bretellae. It holds 18 reactions and 17 genes.
The model file names no subsystems; reactions are grouped by the subsystem or pathway that their identifiers have in BiGG, VMH, KEGG or MetaCyc, so a group may be only a fragment of its pathway.
Identifiers like gva:HMPREF0424_0569 are KEGG genes, often of other species, which seem to stand in for this genome's matching genes.

- L-Serine <=> Dehydroalanine + H2O in the cytosol. L-Serine hydro-lyase (deaminating) (EC 4.3.1.17), encoded by gva:HMPREF0424_0569.
- Succinyl-CoA + L-Homoserine => O-Succinyl-L-homoserine + CoA in the cytosol. Homoserine O-Succinyltransferase (EC 2.3.1.46), encoded by gva:HMPREF0424_0141.
- Acetyl-CoA + L-Homoserine => O-Acetyl-L-homoserine + CoA in the cytosol. Acetyl-CoA:L-homoserine O-acetyltransferase (EC 2.3.1.31), encoded by gva:HMPREF0424_0141.
- H2S + O-Acetyl-L-homoserine => Acetate + Homocysteine in the cytosol. O-Acetyl-L-Homoserine:Hydrogen Sulfide S-(3-Amino-3-Carboxypropyl)Transferase (EC 2.5.1.49, 4.2.99.10), encoded by gva:HMPREF0424_0640.
- 5-Methyltetrahydropteroyltri-L-glutamate + Homocysteine => Tetrahydropteroyltri-L-glutamate + L-Methionine in the cytosol. 5-Methyltetrahydropteroyltriglutamate---Homocysteine S-Methyltransferase (EC 2.1.1.14), encoded by gva:HMPREF0424_0934.
- H2O + ATP + L-Methionine => Phosphate + PPi + S-Adenosyl-L-methionine + H+ in the cytosol. Methionine Adenosyltransferase (EC 2.5.1.6), encoded by gva:HMPREF0424_0913.
- DNA cytosine + S-Adenosyl-L-methionine <=> S-Adenosyl-homocysteine + DNA 5-methylcytosine + H+ in the cytosol. DNA (cytosine-5-)-methyltransferase (EC 2.1.1.37), encoded by gvh:HMPREF9231_1365 or dsw:QR90_05065.
- H2O + S-Adenosyl-homocysteine <=> S-Ribosylhomocysteine + Adenine in the cytosol. S-Adenosyl-L-homocysteine homocysteinylribohydrolase (EC 3.2.2.9), encoded by gva:HMPREF0424_0220.
- 5-Methylthioadenosine + H2O <=> 5-Methylthio-D-ribose + Adenine in the cytosol. 5'-methylthioadenosine nucleosidase (EC 3.2.2.16, 3.2.2.9), encoded by gva:HMPREF0424_0220.
- S-Ribosylhomocysteine => N-(3-Oxododecanoyl)homoserine lactone + Homocysteine in the cytosol. S-(5-deoxy-D-ribos-5-yl)-L-homocysteine homocysteine-lyase[(4S)-4,5-dihydroxypentan-2,3-dione-forming] (EC 4.4.1.21), encoded by gva:HMPREF0424_1054.
- Homocysteine + 5-Methyltetrahydrofolate <=> L-Methionine + Tetrahydrofolate in the cytosol. 5-Methyltetrahydrofolate:L-homocysteine S-methyltransferase (EC 2.1.1.13), encoded by daa:AKL17_2636.
- Acetyl-CoA + L-Serine <=> O-Acetyl-L-serine + CoA in the cytosol. Serine Acetyltransferase (EC 2.3.1.30), encoded by gvg:HMPREF0421_21032 or mpl:Mpal_1220.
- H2S + O-Acetyl-L-serine => Acetate + L-Cysteine in the cytosol. Cysteine Synthase (EC 2.5.1.47, 2.5.1.65), encoded by pfla:Pflav_073950 or gvg:HMPREF0421_21031.
- Mercaptopyruvate + L-Glutamate <=> L-Cysteine + 2-Oxoglutarate in the cytosol. CGT (EC 2.6.1.1, 2.6.1.3), encoded by gva:HMPREF0424_1220.
- L-Cysteate + 2-Oxoglutarate <=> 3-Sulfopyruvate + L-Glutamate in the cytosol. L-Cysteate:2-oxoglutarate aminotransferase (EC 2.6.1.1), encoded by gva:HMPREF0424_1220.
- 3-Sulfinoalanine + 2-Oxoglutarate <=> 3-Sulfinopyruvate + L-Glutamate in the cytosol. 3-Sulfino-L-Alanine:2-Oxoglutarate Aminotransferase (EC 2.6.1.1), encoded by gva:HMPREF0424_1220.
- (2R)-3-Sulfolactate + NAD <=> NADH + H+ + 3-Sulfopyruvate in the cytosol. (R)-2-hydroxyacid:NAD+ oxidoreductase (EC 1.1.1.272, 1.1.1.337), encoded by gva:HMPREF0424_0584.
- 3-Mercaptolactate + NAD <=> NADH + H+ + Mercaptopyruvate in the cytosol. 3-Mercaptolactate:NAD+ oxidoreductase (EC 1.1.1.27), encoded by gva:HMPREF0424_0663.

Genes: gva:HMPREF0424_0569, gva:HMPREF0424_1054, gva:HMPREF0424_0141, gvg:HMPREF0421_21032, mpl:Mpal_1220, gva:HMPREF0424_1220, gva:HMPREF0424_0913, gva:HMPREF0424_0934, pfla:Pflav_073950, gvg:HMPREF0421_21031, gvh:HMPREF9231_1365, dsw:QR90_05065, daa:AKL17_2636, gva:HMPREF0424_0640, gva:HMPREF0424_0584, gva:HMPREF0424_0663, gva:HMPREF0424_0220